DNA replication in Tricholaema leucomelas

Class: Genetic information processing. Proteins placed by automatic annotation (unreviewed entries).

Member: ribonucleoside-diphosphate reductase (EC 1.17.4.1). Genes: Rrm1_1 (TRILEU_R02639, A0A852IJT7)
  a 2'-deoxyribonucleoside 5'-diphosphate + [thioredoxin]-disulfide + H2O = a ribonucleoside 5'-diphosphate + [thioredoxin]-dithiol [RHEA:23252]
